Pathway: Drug metabolism - other enzymes - Mirounga leonina (Southern elephant seal)
KEGG pathway mlx00983
Organism: Mirounga leonina (Southern elephant seal) (Eukaryotes > Animals > Mammals > Carnivora)
Projected from a reference pathway through KEGG orthologs, so not all of it need apply to this organism.
Class: Metabolism > Xenobiotics biodegradation and metabolism

Reactions
Capecitabine (JAN/USP/INN) => 5'-Deoxy-5-fluorocytidine. Capecitabine + H2O <=> 5'-Deoxy-5-fluorocytidine + 1-Pentanol + CO2 (R08220, EC 3.1.1.1). Catalysed by carboxylesterase 1: CES1 (118023774); carboxylesterase 2: CES2 (118023692).
5'-Deoxy-5-fluorocytidine => Doxifluridine (JP19/INN). 5'-Deoxy-5-fluorocytidine + H2O <=> 5'-Deoxy-5-fluorouridine + Ammonia (R08221, EC 3.5.4.5). Catalysed by cytidine deaminase: CDA (118019927).
Fluorouracil (JP19/USP/INN) => 5,6-Dihydro-5-fluorouracil. 5-FU + NADPH + H+ <=> 5,6-Dihydro-5-fluorouracil + NADP+ (R08226, EC 1.3.1.2). Catalysed by dihydropyrimidine dehydrogenase (NADP+): DPYD (118019104).
5,6-Dihydro-5-fluorouracil => alpha-Fluoro-beta-ureidopropionic acid. 5,6-Dihydro-5-fluorouracil + H2O <=> alpha-Fluoro-beta-ureidopropionic acid (R08227, EC 3.5.2.2). Catalysed by dihydropyrimidinase: DPYS (118015103).
alpha-Fluoro-beta-ureidopropionic acid => alpha-Fluoro-beta-alanine. alpha-Fluoro-beta-ureidopropionic acid + H2O <=> alpha-Fluoro-beta-alanine + CO2 + Ammonia (R08228, EC 3.5.1.6). Catalysed by beta-ureidopropionase: UPB1 (117999855).
Fluorouracil (JP19/USP/INN) <=> 5-Fluorouridine. 5-FU + alpha-D-Ribose 1-phosphate <=> 5-Fluorouridine + Orthophosphate (R08229, EC 2.4.2.3). Catalysed by uridine phosphorylase: UPP2 (118011663), UPP1 (118024522).
5-Fluorouridine => 5-Fluorouridine monophosphate. 5-Fluorouridine + ATP <=> 5-Fluorouridine monophosphate + ADP (R08232, EC 2.7.1.48). Catalysed by uridine kinase: UCK2 (118014053), UCK1 (118017571), UCKL1 (118024067).
5-Fluorouridine monophosphate => 5-Fluorouridine diphosphate. ATP + 5-Fluorouridine monophosphate <=> ADP + 5-Fluorouridine diphosphate (R11891, EC 2.7.4.14). Catalysed by UMP-CMP kinase: CMPK1 (118019446).
5-Fluorouridine diphosphate => 5-Fluorodeoxyuridine diphosphate. 5-Fluorodeoxyuridine diphosphate + Thioredoxin disulfide + H2O <=> 5-Fluorouridine diphosphate + Thioredoxin (R11893, EC 1.17.4.1). Catalysed by ribonucleoside-diphosphate reductase subunit M1: RRM1 (118003890); ribonucleoside-diphosphate reductase subunit M2: RRM2 (118007586), RRM2B (118015087), 118015699.
5-Fluorodeoxyuridine diphosphate => 5-Fluorodeoxyuridine triphosphate. ATP + 5-Fluorodeoxyuridine diphosphate <=> ADP + 5-Fluorodeoxyuridine triphosphate (R11895, EC 2.7.4.6). Catalysed by nucleoside-diphosphate kinase: NME6 (118006047), NME7 (118014509), 118021288, NME4 (118021654), NME3 (118021700), 118022560, NME2 (118024744), NME1 (118024745).
5-Fluorodeoxyuridine triphosphate => 5-Fluorodeoxyuridine monophosphate. 5-Fluorodeoxyuridine triphosphate + H2O <=> 5-Fluorodeoxyuridine monophosphate + Diphosphate (R11896, EC 3.6.1.23). Catalysed by dUTP diphosphatase: DUT (118003109).
5-Fluorodeoxyuridine monophosphate => 5-Fluorodeoxyuridine diphosphate. ATP + 5-Fluorodeoxyuridine monophosphate <=> ADP + 5-Fluorodeoxyuridine diphosphate (R11892, EC 2.7.4.14). Catalysed by UMP-CMP kinase: CMPK1.
5-Fluorouridine diphosphate => 5-Fluorouridine triphosphate. ATP + 5-Fluorouridine diphosphate <=> ADP + 5-Fluorouridine triphosphate (R11894, EC 2.7.4.6). Catalysed by nucleoside-diphosphate kinase: NME6, NME7, 118021288, NME4, NME3, 118022560, NME2, NME1.
Floxuridine (USP/INN) => 5-Fluorodeoxyuridine monophosphate. 5-Fluorodeoxyuridine + ATP <=> 5-Fluorodeoxyuridine monophosphate + ADP (R08233, EC 2.7.1.21). Catalysed by thymidine kinase: TK2 (118023709), TK1 (118024215).
Fluorouracil (JP19/USP/INN) => 5-Fluorouridine monophosphate. 5-FU + 5-Phospho-alpha-D-ribose 1-diphosphate <=> 5-Fluorouridine monophosphate + Diphosphate (R08231, EC 2.4.2.10). Catalysed by uridine monophosphate synthetase: UMPS (118007006).
Mercaptopurine (INN) => 6-Thiourate. 6-Mercaptopurine + 2 H2O + 2 Oxygen <=> 6-Thiourate + 2 Hydrogen peroxide (R08235, EC 1.17.3.2). Catalysed by xanthine dehydrogenase/oxidase: XDH (118007742).
Mercaptopurine (INN) => 6-Methylmercaptopurine. 6-Mercaptopurine + S-Adenosyl-L-methionine <=> 6-Methylmercaptopurine + S-Adenosyl-L-homocysteine (R08236, EC 2.1.1.67). Catalysed by thiopurine S-methyltransferase: TPMT (117997447).
6-Methylmercaptopurine => 6-Methylthiopurine 5'-monophosphate ribonucleotide. 6-Methylmercaptopurine + 5-Phospho-alpha-D-ribose 1-diphosphate <=> 6-Methylthiopurine 5'-monophosphate ribonucleotide + Diphosphate (R08238, EC 2.4.2.8). Catalysed by hypoxanthine phosphoribosyltransferase: 118008141, HPRT1 (118013198), 118017680.
Mercaptopurine (INN) => 6-Thioinosine-5'-monophosphate. 6-Mercaptopurine + 5-Phospho-alpha-D-ribose 1-diphosphate <=> 6-Thioinosine-5'-monophosphate + Diphosphate (R08237, EC 2.4.2.8). Catalysed by hypoxanthine phosphoribosyltransferase: 118008141, HPRT1, 118017680.
6-Thioinosine-5'-monophosphate => 6-Methylthiopurine 5'-monophosphate ribonucleotide. 6-Thioinosine-5'-monophosphate + S-Adenosyl-L-methionine <=> 6-Methylthiopurine 5'-monophosphate ribonucleotide + S-Adenosyl-L-homocysteine (R08239, EC 2.1.1.67). Catalysed by thiopurine S-methyltransferase: TPMT.
6-Thioinosine-5'-monophosphate => 6-Thioxanthine 5'-monophosphate. 6-Thioinosine-5'-monophosphate + NAD+ + H2O <=> 6-Thioxanthine 5'-monophosphate + NADH + H+ (R08240, EC 1.1.1.205). Catalysed by IMP dehydrogenase: IMPDH2 (118005728), IMPDH1 (118021056).
6-Thioxanthine 5'-monophosphate => 6-Thioguanosine monophosphate. 6-Thioxanthine 5'-monophosphate + ATP + L-Glutamine + H2O <=> 6-Thioguanosine monophosphate + AMP + Diphosphate + L-Glutamate (R08244, EC 6.3.5.2). Catalysed by GMP synthase (glutamine-hydrolysing): GMPS (118005635).
6-Thioguanosine monophosphate => 6-Methylthioguanosine monophosphate. 6-Thioguanosine monophosphate + S-Adenosyl-L-methionine <=> 6-Methylthioguanosine monophosphate + S-Adenosyl-L-homocysteine (R08246, EC 2.1.1.67). Catalysed by thiopurine S-methyltransferase: TPMT.
6-Mercaptopurine ribonucleoside triphosphate => 6-Thioinosine-5'-monophosphate. 6-Mercaptopurine ribonucleoside triphosphate + H2O <=> 6-Thioinosine-5'-monophosphate + Diphosphate (R08243, EC 3.6.1.66). Catalysed by XTP/dITP diphosphohydrolase: ITPA (118011302).
Tioguanine (INN) => 6-Thioguanosine monophosphate. Thioguanine + 5-Phospho-alpha-D-ribose 1-diphosphate <=> 6-Thioguanosine monophosphate + Diphosphate (R08245, EC 2.4.2.8). Catalysed by hypoxanthine phosphoribosyltransferase: 118008141, HPRT1, 118017680.
Isoniazid (JP19/USP/INN) => N-Acetylisoniazid. Acetyl-CoA + Isoniazid <=> CoA + N-Acetylisoniazid (R08248, EC 2.3.1.5). Catalysed by arylamine N-acetyltransferase: 118009895.
N-Acetylisoniazid => Isonicotinic acid + Acetylhydrazine. N-Acetylisoniazid + H2O <=> Acetylhydrazine + Isonicotinic acid (R08249, EC 3.1.1.1). Catalysed by carboxylesterase 1: CES1.
Acetylhydrazine => N,N'-Diacetylhydrazine. Acetyl-CoA + Acetylhydrazine <=> CoA + N,N'-Diacetylhydrazine (R08250, EC 2.3.1.5). Catalysed by arylamine N-acetyltransferase: 118009895.
Hydrazine => Acetylhydrazine. Acetyl-CoA + Hydrazine <=> CoA + Acetylhydrazine (R11902, EC 2.3.1.5). Catalysed by arylamine N-acetyltransferase: 118009895.
Acetylhydrazine => Hepatotoxins. Acetylhydrazine + NADPH + H+ + Oxygen <=> Hepatotoxins + NADP+ + H2O (R11904, EC 1.14.14.-). Catalysed by cytochrome P450 family 2 subfamily E1: 117998120.
Hepatotoxins => R-S-Glutathione. Hepatotoxins + Glutathione <=> R-S-Glutathione (R11905, EC 2.5.1.18). Catalysed by glutathione S-transferase: 117997904, 117999757, 117999839, 117999840, 117999843, 118000608, 118001526, 118001535, 118009589, MGST3 (118014047), 118019026, 118020160, MGST2 (118022303), MGST1 (118025611), GSTO1 (118025932), 118025941; glutathione S-transferase P: 118008609, GSTP1 (118016136), 118016139.
Isoniazid (JP19/USP/INN) => Hydrazine + Isonicotinic acid. Isoniazid + H2O <=> Isonicotinic acid + Hydrazine (R08251, EC 3.1.1.1). Catalysed by carboxylesterase 1: CES1.
Irinotecan (INN) => SN-38. Irinotecan + H2O <=> SN-38 + 1,4'-Bipiperidine-1'-carboxylic acid (R08255, EC 3.1.1.1). Catalysed by carboxylesterase 1: CES1; carboxylesterase 2: CES2.
SN-38 => SN38 glucuronide. SN-38 + UDP-glucuronate <=> SN38 glucuronide + UDP (R08259, EC 2.4.1.17). Catalysed by glucuronosyltransferase: 118010479, 118010480, 118011719.
SN38 glucuronide => SN-38. SN38 glucuronide + H2O <=> SN-38 + D-Glucuronate (R08260, EC 3.2.1.31). Catalysed by beta-glucuronidase: GUSB (117999537).
NPC => SN-38. NPC + H2O <=> SN-38 + 4-Amino-1-piperidinecarboxylic acid (R08258, EC 3.1.1.1). Catalysed by carboxylesterase 1: CES1; carboxylesterase 2: CES2.
Isoniazid (JP19/USP/INN) => Isonicotinoyl radical. Isoniazid + Hydrogen peroxide <=> Isonicotinoyl radical + Diimine + 2 H2O (R11906, EC 1.11.2.2). Catalysed by myeloperoxidase: MPO (118025032).

Compounds on the reference map, across all species
NAD+; NADP+; R-S-Glutathione; 6-Mercaptopurine; 5-Fluorodeoxyuridine monophosphate; 6-Thioinosine-5'-monophosphate; Hydrazine; Fluoroacetate; Azathioprine; Isoniazid; Isonicotinic acid; Acetylhydrazine; N-Acetylisoniazid; Thioguanine; 5-FU; SN-38; SN38 glucuronide; 5-Fluorodeoxyuridine; Capecitabine; Tegafur; 5'-Deoxy-5-fluorouridine; Carmofur; APC; NPC; 6-Thiourate; 6-Methylmercaptopurine; 6-Methylthiopurine 5'-monophosphate ribonucleotide; 6-Mercaptopurine ribonucleoside 5'-diphosphate; 6-Mercaptopurine ribonucleoside triphosphate; 6-Thioxanthine 5'-monophosphate; 6-Thioguanosine monophosphate; 6-Methylthioguanosine monophosphate; 1-Methyl-4-nitroimidazole; N,N'-Diacetylhydrazine; Isonicotinylglycine; Isoniazid pyruvate; Isoniazid alpha-ketoglutaric acid; 5,6-Dihydro-5-fluorouracil; alpha-Fluoro-beta-ureidopropionic acid; alpha-Fluoro-beta-alanine; 5-Fluorouridine; 5-Fluorouridine monophosphate; 5'-Deoxy-5-fluorocytidine; Irinotecan; 5-Fluorouridine diphosphate; 5-Fluorouridine triphosphate; 5-Fluorodeoxyuridine diphosphate; 5-Fluorodeoxyuridine triphosphate; Isonicotinoyl radical; Hepatotoxins; Isonicotinoyl-NAD adduct; Isonicotinoyl-NADP adduct
